A KEGG organism pathway
Organism: Momordica charantia (bitter melon) (Eukaryotes > Plants > Eudicots > Cucumber family)
Genes are placed on KEGG's reference pathway by orthology. The organism may not use every step.

## Genes
* 111005974: serine acetyltransferase 2 [K00640; EC 2.3.1.30]
* SERAT1;1 (111010018): serine acetyltransferase 5 [K00640; EC 2.3.1.30]

Name of this pathway: Exopolysaccharide biosynthesis - Momordica charantia (bitter melon)
KEGG pathway mcha00543
Class: Metabolism > Glycan biosynthesis and metabolism
